Organism: Aspergillus sclerotioniger CBS 115572. Proteins placed by automatic annotation (unreviewed entries).

Sub-pathway: dehydro-D-arabinono-1,4-lactone from D-arabinose
Step 2 of 2: D-arabinono-1,4-lactone oxidase (EC 1.1.3.37). Genes: BO94DRAFT_48148 (A0A317WQD2)
  D-arabinono-1,4-lactone + O2 = dehydro-D-arabinono-1,4-lactone + H2O2 + H(+) [RHEA:23756]

Pathway: D-erythroascorbate biosynthesis (cofactor biosynthesis) in Aspergillus sclerotioniger CBS 115572.
